# Coenzyme metabolism > NAD/NADP biosynthesis

Organism: Solanum tuberosum
Source: MapMan bin assignment (PLAZA 5.0)

Coenzyme metabolism > NAD/NADP biosynthesis > de-novo pathway (3):
- LOC102588548 (L-aspartate oxidase, chloroplastic)
- PGSC0003DMG400030501
- LOC102588438 (quinolinate synthase, chloroplastic)

Coenzyme metabolism > NAD/NADP biosynthesis > Preiss-Handler salvage pathway (4):
LOC102587000, LOC102588699, LOC102590772, LOC102602851

Coenzyme metabolism > NAD/NADP biosynthesis > nicotinamide/nicotinate mononucleotide adenylyltransferase (1):
LOC102581958

Coenzyme metabolism > NAD/NADP biosynthesis > NAD synthase (1):
- LOC102598127 (glutamine-dependent NAD(+) synthetase)

Coenzyme metabolism > NAD/NADP biosynthesis > NAD kinase (3):
PGSC0003DMG401011782, LOC102584378, LOC102588143

Coenzyme metabolism > NAD/NADP biosynthesis > NAD homeostasis (1):
- PGSC0003DMG400008591

Identifier: 7.9
Parent bin: Coenzyme metabolism
Child terms with annotated genes: Coenzyme metabolism > NAD/NADP biosynthesis > de-novo pathway (3); Coenzyme metabolism > NAD/NADP biosynthesis > Preiss-Handler salvage pathway (4); Coenzyme metabolism > NAD/NADP biosynthesis > nicotinamide/nicotinate mononucleotide adenylyltransferase (1); Coenzyme metabolism > NAD/NADP biosynthesis > NAD synthase (1); Coenzyme metabolism > NAD/NADP biosynthesis > NAD kinase (3); Coenzyme metabolism > NAD/NADP biosynthesis > NAD homeostasis (1)
